Organism: Pirellulimonas nuda. Proteins placed by automatic annotation (unreviewed entries).

Sub-pathway: L-glutamate 5-semialdehyde from L-glutamate
Step 1 of 2: glutamate 5-kinase (EC 2.7.2.11). Genes: proB (Pla175_16700, A0A518D9X5)
  L-glutamate + ATP = L-glutamyl 5-phosphate + ADP [RHEA:14877]
Step 2 of 2: glutamate-5-semialdehyde dehydrogenase (EC 1.2.1.41). Genes: proA (Pla175_00320, A0A518D5D5)
  L-glutamate 5-semialdehyde + phosphate + NADP(+) = L-glutamyl 5-phosphate + NADPH + H(+) [RHEA:19541]

Sub-pathway: L-proline from L-glutamate 5-semialdehyde
Step 1 of 1: pyrroline-5-carboxylate reductase (EC 1.5.1.2). Genes: proC (Pla175_15410, A0A518D9K8)
  L-proline + NADP(+) = (S)-1-pyrroline-5-carboxylate + NADPH + 2 H(+) [RHEA:14109]
  L-proline + NAD(+) = (S)-1-pyrroline-5-carboxylate + NADH + 2 H(+) [RHEA:14105]

Pathway: L-proline biosynthesis (amino-acid biosynthesis) in Pirellulimonas nuda.
